A KEGG organism pathway
Organism: Kitasatospora sp. MMS16-BH015 (Prokaryotes > Bacteria > Actinomycetota > Kitasatospora)
Projected from a reference pathway through KEGG orthologs, so not all of it need apply to this organism.
Only part of this genome's gene assignments is listed here.

## Reactions
Urea => CO2. Urea + H2O <=> CO2 + 2 Ammonia (R00131, EC 3.5.1.5). Catalysed by urease subunit alpha: CFP65_1629, CFP65_6849; urease subunit beta: CFP65_6848; urease subunit gamma: CFP65_6847; urease subunit gamma/beta: CFP65_1628.
Urea => HCO3-. Urea + 2 H2O <=> HCO3- + 2 Ammonia (R13420, EC 3.5.1.5). Catalysed by urease subunit alpha: CFP65_1629, CFP65_6849; urease subunit beta: CFP65_6848; urease subunit gamma: CFP65_6847; urease subunit gamma/beta: CFP65_1628.

Name of this pathway: Atrazine degradation - Kitasatospora sp. MMS16-BH015
KEGG pathway kit00791
Class: Metabolism > Xenobiotics biodegradation and metabolism
